Organism: Stakelama tenebrarum. Proteins placed by automatic annotation (unreviewed entries).

Sub-pathway: IMP from 5-formamido-1-(5-phospho-D-ribosyl)imidazole-4-carboxamide
Step 1 of 1: IMP cyclohydrolase (EC 3.5.4.10); phosphoribosylaminoimidazolecarboxamide formyltransferase (EC 2.1.2.3). Genes: purH (G5C33_01910, A0A6G6Y229)
  IMP + H2O = 5-formamido-1-(5-phospho-D-ribosyl)imidazole-4-carboxamide [RHEA:18445]
  (6R)-10-formyltetrahydrofolate + 5-amino-1-(5-phospho-beta-D-ribosyl)imidazole-4-carboxamide = 5-formamido-1-(5-phospho-D-ribosyl)imidazole-4-carboxamide + (6S)-5,6,7,8-tetrahydrofolate [RHEA:22192]

Sub-pathway: N(1)-(5-phospho-D-ribosyl)glycinamide from 5-phospho-alpha-D-ribose 1-diphosphate
Step 1 of 2: amidophosphoribosyltransferase (EC 2.4.2.14). Genes: purF (G5C33_13035, A0A6G6Y7R6)
  5-phospho-beta-D-ribosylamine + L-glutamate + diphosphate = 5-phospho-alpha-D-ribose 1-diphosphate + L-glutamine + H2O [RHEA:14905]
Step 2 of 2: phosphoribosylamine--glycine ligase (EC 6.3.4.13). Genes: purD (G5C33_17595, A0A6G6YA22)
  5-phospho-beta-D-ribosylamine + glycine + ATP = N(1)-(5-phospho-beta-D-ribosyl)glycinamide + ADP + phosphate + H(+) [RHEA:17453]

Sub-pathway: N(2)-formyl-N(1)-(5-phospho-D-ribosyl)glycinamide from N(1)-(5-phospho-D-ribosyl)glycinamide (10-formyl THF route)
Step 1 of 1: phosphoribosylglycinamide formyltransferase 1 (EC 2.1.2.2). Genes: purN (G5C33_11390, A0A6G6Y648)
  N(1)-(5-phospho-beta-D-ribosyl)glycinamide + (6R)-10-formyltetrahydrofolate = N(2)-formyl-N(1)-(5-phospho-beta-D-ribosyl)glycinamide + (6S)-5,6,7,8-tetrahydrofolate + H(+) [RHEA:15053]

Sub-pathway: 5-amino-1-(5-phospho-D-ribosyl)imidazole from N(2)-formyl-N(1)-(5-phospho-D-ribosyl)glycinamide
Step 1 of 2: phosphoribosylformylglycinamidine synthase (EC 6.3.5.3). Genes: purS (G5C33_08935, A0A6G6Y590), purL (G5C33_16505, A0A6G6Y8H6)
  N(2)-formyl-N(1)-(5-phospho-beta-D-ribosyl)glycinamide + L-glutamine + ATP + H2O = 2-formamido-N(1)-(5-O-phospho-beta-D-ribosyl)acetamidine + L-glutamate + ADP + phosphate + H(+) [RHEA:17129]
Step 1 of 2: phosphoribosylformylglycinamidine synthase (EC 6.3.5.3); glutaminase (EC 3.5.1.2). Genes: purQ (G5C33_08930, A0A6G6Y511)
  N(2)-formyl-N(1)-(5-phospho-beta-D-ribosyl)glycinamide + L-glutamine + ATP + H2O = 2-formamido-N(1)-(5-O-phospho-beta-D-ribosyl)acetamidine + L-glutamate + ADP + phosphate + H(+) [RHEA:17129]
  L-glutamine + H2O = L-glutamate + NH4(+) [RHEA:15889]
Step 2 of 2: phosphoribosylformylglycinamidine cyclo-ligase (EC 6.3.3.1). Genes: purM (G5C33_11385, A0A6G6Y5Y1)
  2-formamido-N(1)-(5-O-phospho-beta-D-ribosyl)acetamidine + ATP = 5-amino-1-(5-phospho-beta-D-ribosyl)imidazole + ADP + phosphate + H(+) [RHEA:23032]

Sub-pathway: 5-amino-1-(5-phospho-D-ribosyl)imidazole-4-carboxylate from 5-amino-1-(5-phospho-D-ribosyl)imidazole (N5-CAIR route)
Step 1 of 2: 5-(carboxyamino)imidazole ribonucleotide synthase (EC 6.3.4.18). Genes: purK (G5C33_17535, A0A6G6Y8Z4)
  5-amino-1-(5-phospho-beta-D-ribosyl)imidazole + hydrogencarbonate + ATP = 5-carboxyamino-1-(5-phospho-D-ribosyl)imidazole + ADP + phosphate + 2 H(+) [RHEA:19317]
Step 2 of 2: 5-(carboxyamino)imidazole ribonucleotide mutase (EC 5.4.99.18). Genes: purE (G5C33_17530, A0A6G6Y990)
  5-carboxyamino-1-(5-phospho-D-ribosyl)imidazole + H(+) = 5-amino-1-(5-phospho-D-ribosyl)imidazole-4-carboxylate [RHEA:13193]

Sub-pathway: 5-amino-1-(5-phospho-D-ribosyl)imidazole-4-carboxamide from 5-amino-1-(5-phospho-D-ribosyl)imidazole-4-carboxylate
Step 1 of 2: phosphoribosylaminoimidazolesuccinocarboxamide synthase (EC 6.3.2.6). Genes: purC (G5C33_08940, A0A6G6Y4R6)
  5-amino-1-(5-phospho-D-ribosyl)imidazole-4-carboxylate + L-aspartate + ATP = (2S)-2-[5-amino-1-(5-phospho-beta-D-ribosyl)imidazole-4-carboxamido]succinate + ADP + phosphate + 2 H(+) [RHEA:22628]
Step 2 of 2: adenylosuccinate lyase (EC 4.3.2.2). Genes: G5C33_05090 (A0A6G6Y3D2)
  (2S)-2-[5-amino-1-(5-phospho-beta-D-ribosyl)imidazole-4-carboxamido]succinate = 5-amino-1-(5-phospho-beta-D-ribosyl)imidazole-4-carboxamide + fumarate [RHEA:23920]
  N(6)-(1,2-dicarboxyethyl)-AMP = fumarate + AMP [RHEA:16853]

Sub-pathway: formate from 10-formyl-5,6,7,8-tetrahydrofolate
Step 1 of 1: formyltetrahydrofolate deformylase (EC 3.5.1.10). Genes: purU (G5C33_04890, A0A6G6Y2X1)
  (6R)-10-formyltetrahydrofolate + H2O = (6S)-5,6,7,8-tetrahydrofolate + formate + H(+) [RHEA:19833]

Pathway: IMP biosynthesis via de novo pathway (purine metabolism) in Stakelama tenebrarum.
